UDP-alpha-D-xylose biosynthesis in Nostoc minutum NIES-26

Class: Nucleotide-sugar biosynthesis. Proteins placed by automatic annotation (unreviewed entries).

Other members. Genes: A6770_10660 (A0A367RW53)
